Glycine, serine, alanine, and threonine metabolism in Bacteroides caccae ERR1022396
Subsystem of AGORA2 Bacteroides caccae ERR1022396, a genome-scale metabolic model of Bacteroides caccae ERR1022396, version 2.01. It holds 16 reactions and 19 genes.

1. aspartate kinase, irreversible (ASPKi)
   L-aspartate + ATP → 4-Phospho-L-aspartate + ADP  (cytosol)
   Genes: ERR1022396.contigs.RAST.CDS.1278 or ERR1022396.contigs.RAST.CDS.4044 or ERR1022396.contigs.RAST.CDS.1863

2. aspartate-semialdehyde dehydrogenase (ASAD), EC 1.2.1.11
   L-Aspartate 4-semialdehyde + Nicotinamide adenine dinucleotide phosphate + hydrogenphosphate ⇌ 4-Phospho-L-aspartate + proton + Nicotinamide adenine dinucleotide phosphate - reduced  (cytosol)
   Genes: ERR1022396.contigs.RAST.CDS.3338

3. Choline sulfate sulfohydrolase (CHOLSH), EC 3.1.6.6
   Choline sulfate + Water → Choline + proton + sulfate  (cytosol)
   Genes: ERR1022396.contigs.RAST.CDS.3146 or ERR1022396.contigs.RAST.CDS.4495

4. homoserine dehydrogenase (NADH) (HSDx), EC 1.1.1.3
   L-homoserine + Nicotinamide adenine dinucleotide ⇌ L-Aspartate 4-semialdehyde + proton + Nicotinamide adenine dinucleotide - reduced  (cytosol)
   Genes: ERR1022396.contigs.RAST.CDS.4044

5. homoserine dehydrogenase (NADPH) (HSDy), EC 1.1.1.3
   L-homoserine + Nicotinamide adenine dinucleotide phosphate ⇌ L-Aspartate 4-semialdehyde + proton + Nicotinamide adenine dinucleotide phosphate - reduced  (cytosol)
   Genes: ERR1022396.contigs.RAST.CDS.4044

6. 3-Phospho-D-glycerateNAD+ 2-oxidoreductase (PGCDr), EC 1.1.1.95
   3-Phospho-D-glycerate + Nicotinamide adenine dinucleotide ⇌ 3-phosphonatooxypyruvate(3-) + proton + Nicotinamide adenine dinucleotide - reduced  (cytosol)
   Genes: ERR1022396.contigs.RAST.CDS.2157 or ERR1022396.contigs.RAST.CDS.2103

7. Phosphoserine Transaminase (PSERT), EC 2.6.1.52
   3-phosphonatooxypyruvate(3-) + L-glutamate → 2-Oxoglutarate + O-Phospho-L-serine  (cytosol)
   Genes: ERR1022396.contigs.RAST.CDS.2104

8. Phosphoserine Phosphatase (L-Serine) (PSP_L), EC 3.1.3.3
   Water + O-Phospho-L-serine → hydrogenphosphate + L-serine  (cytosol)
   Genes: ERR1022396.contigs.RAST.CDS.3619

9. Glycine Hydroxymethyltransferase, Reversible (GHMT2r), EC 2.1.2.1
   L-serine + 5,6,7,8-Tetrahydrofolate ⇌ Glycine + Water + 5,10-Methylenetetrahydrofolate  (cytosol)
   Genes: ERR1022396.contigs.RAST.CDS.3783

10. glycine-cleavage complex (GCCa), EC 1.4.4.2
   Glycine + proton + Lipoylprotein → S-Aminomethyldihydrolipoylprotein + Carbon dioxide  (cytosol)
   Genes: ERR1022396.contigs.RAST.CDS.2097

11. glycine cleavage complex (GCCb), EC 2.1.2.10
   S-Aminomethyldihydrolipoylprotein + 5,6,7,8-Tetrahydrofolate → Dihydrolipolprotein + 5,10-Methylenetetrahydrofolate + Ammonium  (cytosol)
   Genes: ERR1022396.contigs.RAST.CDS.755 and ERR1022396.contigs.RAST.CDS.452

12. glycine-cleavage complex (GCCc), EC 1.8.1.4
   Dihydrolipolprotein + Nicotinamide adenine dinucleotide → proton + Lipoylprotein + Nicotinamide adenine dinucleotide - reduced  (cytosol)
   Genes: ERR1022396.contigs.RAST.CDS.73 or (ERR1022396.contigs.RAST.CDS.2097 and ERR1022396.contigs.RAST.CDS.755) or (unknown gene and ERR1022396.contigs.RAST.CDS.755 and unknown gene)

13. glycine C-acetyltransferase (GLYAT), EC 2.3.1.29
   Acetyl-CoA + Glycine ⇌ L-2-amino-3-oxobutanoic acid + Coenzyme A  (cytosol)
   Genes: ERR1022396.contigs.RAST.CDS.1274

14. Threonine Aldolase (THRAr), EC 4.1.2.5
   L-threonine ⇌ Acetaldehyde + Glycine  (cytosol)
   Genes: ERR1022396.contigs.RAST.CDS.1661

15. Threonine Synthase (THRS), EC 4.2.3.1
   Water + O-phosphonato-L-homoserine(2-) → hydrogenphosphate + L-threonine  (cytosol)
   Genes: ERR1022396.contigs.RAST.CDS.4046

16. L-threonine dehydrogenase (THRD), EC 1.1.1.103
   Nicotinamide adenine dinucleotide + L-threonine → L-2-amino-3-oxobutanoic acid + proton + Nicotinamide adenine dinucleotide - reduced  (cytosol)
   Genes: ERR1022396.contigs.RAST.CDS.1273

Genes: ERR1022396.contigs.RAST.CDS.3338, ERR1022396.contigs.RAST.CDS.1278, ERR1022396.contigs.RAST.CDS.4044, ERR1022396.contigs.RAST.CDS.1863, ERR1022396.contigs.RAST.CDS.3146, ERR1022396.contigs.RAST.CDS.4495, ERR1022396.contigs.RAST.CDS.2097, ERR1022396.contigs.RAST.CDS.755, ERR1022396.contigs.RAST.CDS.452, ERR1022396.contigs.RAST.CDS.73, ERR1022396.contigs.RAST.CDS.3783, ERR1022396.contigs.RAST.CDS.1274, ERR1022396.contigs.RAST.CDS.2157, ERR1022396.contigs.RAST.CDS.2103, ERR1022396.contigs.RAST.CDS.2104, ERR1022396.contigs.RAST.CDS.3619, ERR1022396.contigs.RAST.CDS.1661, ERR1022396.contigs.RAST.CDS.1273, ERR1022396.contigs.RAST.CDS.4046